Organism: Populus trichocarpa
Source: PlantGSEA

Genes (1):
- Potri.001G346300

Gene list: KEGG_NADH-UBIQUINONE_OXIDOREDUCTASE_CHAIN_4L
NADH-ubiquinone oxidoreductase chain 4L
